Pathway: Glycerolipid metabolism - Cereibacter azotoformans
KEGG pathway cazt00561
Organism: Cereibacter azotoformans (Prokaryotes > Bacteria > Alphaproteobacteria > Cereibacter)
The steps and any description are KEGG's general ones. This genome's genes are matched to them by orthology.
Class: Metabolism > Lipid metabolism

Reactions
* 1-Acyl-sn-glycerol 3-phosphate => Phosphatidate. Phosphatidate + CoA <=> 1-Acyl-sn-glycerol 3-phosphate + Acyl-CoA (R02241, EC 2.3.1.51). Catalysed by 1-acyl-sn-glycerol-3-phosphate acyltransferase: LV780_11205.
* UDP-glucose => UDP-6-sulfoquinovose. UDP-glucose + Sulfite <=> UDP-6-sulfoquinovose + H2O (R05775, EC 3.13.1.1). Catalysed by UDP-sulfoquinovose synthase: LV780_08665.
* Glycerol => sn-Glycerol 3-phosphate. ATP + Glycerol <=> ADP + sn-Glycerol 3-phosphate (R00847, EC 2.7.1.30). Catalysed by glycerol kinase: glpK (LV780_05635).
* Acyl phosphate + sn-Glycerol 3-phosphate => 1-Acyl-sn-glycerol 3-phosphate. Acyl phosphate + sn-Glycerol 3-phosphate <=> 1-Acyl-sn-glycerol 3-phosphate + Orthophosphate (R12241, EC 2.3.1.275). Catalysed by acyl phosphate:glycerol-3-phosphate acyltransferase: plsY (LV780_00915).
* D-Glyceraldehyde <=> D-Glycerate. D-Glyceraldehyde + NAD+ + H2O <=> D-Glycerate + NADH + H+ (R01752, EC 1.2.1.3). Catalysed by aldehyde dehydrogenase (NAD+): LV780_13405, LV780_19070.
* D-Glycerate => 2-Phospho-D-glycerate. D-Glycerate + ATP <=> 2-Phospho-D-glycerate + ADP (R08572, EC 2.7.1.165). Catalysed by glycerate 2-kinase: LV780_16140.
* Acyl-[acyl-carrier protein] => Acyl phosphate. Acyl-[acyl-carrier protein] + Orthophosphate <=> Acyl phosphate + Acyl-carrier protein (R12240, EC 2.3.1.274). Catalysed by phosphate acyltransferase: plsX (LV780_08445).
